Organism: Malus domestica
Source: PlantRegMap
Method: promoter scan with the factor's binding motif, no further support

Genes with the motif in their promoter (627):
MDP0000466790, MDP0000153782, MDP0000292844, MDP0000180619, MDP0000322511, MDP0000740909, MDP0000207157, MDP0000904765, MDP0000266941, MDP0000760870, MDP0000174788, MDP0000280253, MDP0000332480, MDP0000303328, MDP0000259187, MDP0000181606, MDP0000120390, MDP0000462880, MDP0000385086, MDP0000133037, MDP0000166085, MDP0000143680, MDP0000196514, MDP0000191261, MDP0000121412,
MDP0000239781, MDP0000258610, MDP0000226210, MDP0000204426, MDP0000174861, MDP0000516159, MDP0000166773, MDP0000783212, MDP0000305463, MDP0000180306, MDP0000152433, MDP0000308097, MDP0000121411, MDP0000224779, MDP0000228471, MDP0000885010, MDP0000178548, MDP0000318184, MDP0000871010, MDP0000331563, MDP0000217447, MDP0000176956, MDP0000296324, MDP0000484672, MDP0000718434,
MDP0000169119, MDP0000243912, MDP0000121345, MDP0000184081, MDP0000379873, MDP0000151128, MDP0000193364, MDP0000119979, MDP0000910138, MDP0000154828, MDP0000154346, MDP0000257671, MDP0000285828, MDP0000267248, MDP0000334150, MDP0000171719, MDP0000275550, MDP0000586630, MDP0000125865, MDP0000189375, MDP0000558717, MDP0000692845, MDP0000173197, MDP0000172356, MDP0000226954,
MDP0000820227, MDP0000303744, MDP0000229348, MDP0000134833, MDP0000162170, MDP0000247014, MDP0000871016, MDP0000320124, MDP0000134648, MDP0000311686, MDP0000167639, MDP0000587523, MDP0000245999, MDP0000151030, MDP0000768891, MDP0000177857, MDP0000172149, MDP0000208127, MDP0000830958, MDP0000273039, MDP0000180811, MDP0000125710, MDP0000162816, MDP0000253631, MDP0000723614,
MDP0000275252, MDP0000160683, MDP0000710804, MDP0000849944, MDP0000236312, MDP0000311912, MDP0000167437, MDP0000292206, MDP0000329228, MDP0000178115, MDP0000366291, MDP0000198410, MDP0000292651, MDP0000249740, MDP0000257382, MDP0000225826, MDP0000948934, MDP0000442867, MDP0000272485, MDP0000449345, MDP0000153203, MDP0000330526, MDP0000143004, MDP0000431239, MDP0000173866,
MDP0000463624, MDP0000297438, MDP0000321928, MDP0000250359, MDP0000626334, MDP0000131603, MDP0000410683, MDP0000211830, MDP0000405831, MDP0000888328, MDP0000300393, MDP0000862989, MDP0000881505, MDP0000811021, MDP0000286417, MDP0000304270, MDP0000257764, MDP0000202208, MDP0000475472, MDP0000267178, MDP0000250193, MDP0000762736, MDP0000188796, MDP0000655330, MDP0000311338,
MDP0000180419, MDP0000202410, MDP0000585462, MDP0000276302, MDP0000919355, MDP0000398674, MDP0000145724, MDP0000040255, MDP0000193731, MDP0000184090, MDP0000172584, MDP0000197172, MDP0000851098, MDP0000196982, MDP0000211851, MDP0000313211, MDP0000325964, MDP0000223887, MDP0000244791, MDP0000254568, MDP0000665469, MDP0000223201, MDP0000422248, MDP0000237113, MDP0000842997,
MDP0000651595, MDP0000163886, MDP0000701561, MDP0000153790, MDP0000092692, MDP0000216249, MDP0000180230, MDP0000436207, MDP0000281613, MDP0000617417, MDP0000295683, MDP0000193605, MDP0000234385, MDP0000663874, MDP0000127243, MDP0000174749, MDP0000148686, MDP0000137117, MDP0000284559, MDP0000262326, MDP0000298108, MDP0000679678, MDP0000203624, MDP0000120157, MDP0000199107,
MDP0000198074, MDP0000298341, MDP0000819543, MDP0000320855, MDP0000175692, MDP0000265543, MDP0000692406, MDP0000189513, MDP0000233115, MDP0000223383, MDP0000292448, MDP0000240094, MDP0000138486, MDP0000382840, MDP0000141998, MDP0000392283, MDP0000209390, MDP0000521365, MDP0000258656, MDP0000476035, MDP0000225194, MDP0000127231, MDP0000164846, MDP0000725817, MDP0000135711,
MDP0000266719, MDP0000151935, MDP0000126225, MDP0000320542, MDP0000283299, MDP0000579918, MDP0000126210, MDP0000309890, MDP0000475473, MDP0000560943, MDP0000040235, MDP0000784309, MDP0000692608, MDP0000168595, MDP0000145616, MDP0000135971, MDP0000252559, MDP0000618742, MDP0000298990, MDP0000231324, MDP0000596253, MDP0000245079, MDP0000478252, MDP0000338280, MDP0000208434,
MDP0000303197, MDP0000341587, MDP0000143334, MDP0000239310, MDP0000506495, MDP0000148708, MDP0000358499, MDP0000247083, MDP0000732133, MDP0000275302, MDP0000157241, MDP0000415347, MDP0000315318, MDP0000311458, MDP0000187121, MDP0000223686, MDP0000172442, MDP0000155922, MDP0000754576, MDP0000448752, MDP0000122419, MDP0000222749, MDP0000257308, MDP0000177486, MDP0000744798,
MDP0000319744, MDP0000189168, MDP0000174326, MDP0000452772, MDP0000291659, MDP0000359020, MDP0000270233, MDP0000137341, MDP0000129498, MDP0000553959, MDP0000176743, MDP0000303189, MDP0000263208, MDP0000210340, MDP0000136858, MDP0000149930, MDP0000310559, MDP0000233661, MDP0000301007, MDP0000161450, MDP0000234143, MDP0000724647, MDP0000222576, MDP0000212810, MDP0000868063,
MDP0000204153, MDP0000144968, MDP0000215790, MDP0000154892, MDP0000339689, MDP0000312329, MDP0000513437, MDP0000903197, MDP0000239039, MDP0000686666, MDP0000260080, MDP0000683492, MDP0000355252, MDP0000212472, MDP0000210109, MDP0000153080, MDP0000174750, MDP0000315959, MDP0000253171, MDP0000269612, MDP0000188866, MDP0000142255, MDP0000408462, MDP0000722369, MDP0000792734,
MDP0000199343, MDP0000431203, MDP0000248767, MDP0000374881, MDP0000155207, MDP0000877557, MDP0000135496, MDP0000320625, MDP0000299479, MDP0000555515, MDP0000904379, MDP0000255164, MDP0000371724, MDP0000348996, MDP0000392357, MDP0000178930, MDP0000348327, MDP0000172918, MDP0000192078, MDP0000274694, MDP0000500940, MDP0000135282, MDP0000944977, MDP0000135288, MDP0000447713,
MDP0000357836, MDP0000231051, MDP0000343354, MDP0000851479, MDP0000375310, MDP0000189331, MDP0000261849, MDP0000155454, MDP0000131803, MDP0000248104, MDP0000559973, MDP0000322034, MDP0000863494, MDP0000244600, MDP0000255385, MDP0000665724, MDP0000762624, MDP0000356382, MDP0000366350, MDP0000276096, MDP0000123241, MDP0000285675, MDP0000249078, MDP0000237740, MDP0000258645,
MDP0000320522, MDP0000253150, MDP0000211187, MDP0000167489, MDP0000279568, MDP0000135317, MDP0000907164, MDP0000147478, MDP0000753748, MDP0000800581, MDP0000306576, MDP0000239128, MDP0000332474, MDP0000529203, MDP0000739900, MDP0000284220, MDP0000164657, MDP0000265505, MDP0000783562, MDP0000814758, MDP0000145009, MDP0000909091, MDP0000128251, MDP0000344388, MDP0000290170,
MDP0000333185, MDP0000312769, MDP0000267123, MDP0000164086, MDP0000209730, MDP0000215028, MDP0000215725, MDP0000255005, MDP0000303234, MDP0000307739, MDP0000298369, MDP0000155731, MDP0000131370, MDP0000347876, MDP0000168307, MDP0000633090, MDP0000633623, MDP0000157643, MDP0000299944, MDP0000127752, MDP0000692850, MDP0000407799, MDP0000287433, MDP0000157684, MDP0000344717,
MDP0000333252, MDP0000276939, MDP0000366869, MDP0000358998, MDP0000293560, MDP0000132627, MDP0000154371, MDP0000263529, MDP0000515493, MDP0000838535, MDP0000145677, MDP0000153630, MDP0000413728, MDP0000276649, MDP0000562093, MDP0000230111, MDP0000219269, MDP0000184619, MDP0000134250, MDP0000697980, MDP0000796348, MDP0000303056, MDP0000882147, MDP0000224534, MDP0000259869,
MDP0000151810, MDP0000140330, MDP0000938713, MDP0000300751, MDP0000180492, MDP0000191982, MDP0000215663, MDP0000190970, MDP0000666223, MDP0000730107, MDP0000224586, MDP0000181372, MDP0000150051, MDP0000592944, MDP0000158407, MDP0000249046, MDP0000156241, MDP0000769741, MDP0000794504, MDP0000133202, MDP0000123374, MDP0000405936, MDP0000201048, MDP0000268388, MDP0000238580,
MDP0000386494, MDP0000287090, MDP0000202780, MDP0000901627, MDP0000541640, MDP0000301199, MDP0000409821, MDP0000604460, MDP0000232219, MDP0000179023, MDP0000162763, MDP0000865919, MDP0000281524, MDP0000004564, MDP0000144105, MDP0000231054, MDP0000296292, MDP0000243113, MDP0000353059, MDP0000142087, MDP0000485268, MDP0000170551, MDP0000302828, MDP0000702386, MDP0000182372,
MDP0000200771, MDP0000269485, MDP0000268169, MDP0000232150, MDP0000243994, MDP0000296344, MDP0000303280, MDP0000191386, MDP0000136653, MDP0000858265, MDP0000207754, MDP0000196222, MDP0000121448, MDP0000888042, MDP0000119988, MDP0000703626, MDP0000921319, MDP0000620549, MDP0000367880, MDP0000200376, MDP0000164243, MDP0000300167, MDP0000250892, MDP0000463584, MDP0000333056,
MDP0000178910, MDP0000180382, MDP0000150144, MDP0000314435, MDP0000196744, MDP0000505670, MDP0000232098, MDP0000889223, MDP0000302858, MDP0000189179, MDP0000304589, MDP0000149360, MDP0000276235, MDP0000280001, MDP0000259692, MDP0000345442, MDP0000125635, MDP0000580574, MDP0000122903, MDP0000230405, MDP0000254122, MDP0000312545, MDP0000716014, MDP0000149835, MDP0000162814,
MDP0000752882, MDP0000259741, MDP0000529471, MDP0000257533, MDP0000871361, MDP0000710527, MDP0000263170, MDP0000130341, MDP0000329008, MDP0000338250, MDP0000499023, MDP0000300670, MDP0000426496, MDP0000343460, MDP0000375867, MDP0000429473, MDP0000317408, MDP0000127431, MDP0000156569, MDP0000089512, MDP0000686661, MDP0000244511, MDP0000214917, MDP0000177942, MDP0000315369,
MDP0000186366, MDP0000190038, MDP0000137655, MDP0000885737, MDP0000893044, MDP0000255595, MDP0000394813, MDP0000828513, MDP0000247396, MDP0000216638, MDP0000764147, MDP0000618484, MDP0000247618, MDP0000213488, MDP0000303323, MDP0000315588, MDP0000843310, MDP0000261293, MDP0000574728, MDP0000311319, MDP0000233012, MDP0000142092, MDP0000356838, MDP0000300532, MDP0000180148,
MDP0000240384, MDP0000133327, MDP0000303278, MDP0000322463, MDP0000616949, MDP0000257406, MDP0000217451, MDP0000412417, MDP0000401899, MDP0000319328, MDP0000189637, MDP0000699270, MDP0000267140, MDP0000714762, MDP0000653471, MDP0000329541, MDP0000329401, MDP0000174607, MDP0000343606, MDP0000288329, MDP0000128693, MDP0000160446, MDP0000677129, MDP0000155307, MDP0000276770,
MDP0000317620, MDP0000711630

Regulon: MDP0000285780 targets
